Coenzyme F420 biosynthesis in Microbispora rosea

Class: Cofactor biosynthesis. Proteins placed by automatic annotation (unreviewed entries).

Member: phosphoenolpyruvate guanylyltransferase (EC 2.7.7.105). Genes: fbiD (SAMN05421833_114159, A0A1N7DH71)
  phosphoenolpyruvate + GTP + H(+) = enolpyruvoyl-2-diphospho-5'-guanosine + diphosphate [RHEA:30519]
